Purine nucleoside salvage in Protaetiibacter intestinalis

Class: Purine metabolism. Proteins placed by automatic annotation (unreviewed entries).

Member: purine-nucleoside phosphorylase (EC 2.4.2.1). Genes: D7I47_08610 (A0A387B8Z6)
  a purine 2'-deoxy-D-ribonucleoside + phosphate = a purine nucleobase + 2-deoxy-alpha-D-ribose 1-phosphate [RHEA:36431]
